Menaquinone biosynthesis in Kineobactrum salinum

Class: Quinol/quinone metabolism. Proteins placed by automatic annotation (unreviewed entries).

Sub-pathway: menaquinol from 1,4-dihydroxy-2-naphthoate
Step 2 of 2: demethylmenaquinone methyltransferase (EC 2.1.1.163); 2-methoxy-6-polyprenyl-1,4-benzoquinol methylase (EC 2.1.1.201). Genes: ubiE (G3T16_10800, A0A6C0U5Y8)
  a 2-demethylmenaquinol + S-adenosyl-L-methionine = a menaquinol + S-adenosyl-L-homocysteine + H(+) [RHEA:42640]
  a 2-methoxy-6-(all-trans-polyprenyl)benzene-1,4-diol + S-adenosyl-L-methionine = a 5-methoxy-2-methyl-3-(all-trans-polyprenyl)benzene-1,4-diol + S-adenosyl-L-homocysteine + H(+) [RHEA:28286]

Not placed at a step:
Other members. Genes: G3T16_12260 (A0A6C0U944)
